IMP biosynthesis via de novo pathway in Bifidobacterium ruminantium

Class: Purine metabolism. Proteins placed by automatic annotation (unreviewed entries).

Sub-pathway: IMP from 5-formamido-1-(5-phospho-D-ribosyl)imidazole-4-carboxamide
Step 1 of 1: IMP cyclohydrolase (EC 3.5.4.10); phosphoribosylaminoimidazolecarboxamide formyltransferase (EC 2.1.2.3). Genes: purH (BRUM_1029, A0A087D2R2)
  IMP + H2O = 5-formamido-1-(5-phospho-D-ribosyl)imidazole-4-carboxamide [RHEA:18445]
  (6R)-10-formyltetrahydrofolate + 5-amino-1-(5-phospho-beta-D-ribosyl)imidazole-4-carboxamide = 5-formamido-1-(5-phospho-D-ribosyl)imidazole-4-carboxamide + (6S)-5,6,7,8-tetrahydrofolate [RHEA:22192]

Sub-pathway: N(1)-(5-phospho-D-ribosyl)glycinamide from 5-phospho-alpha-D-ribose 1-diphosphate
Step 1 of 2: amidophosphoribosyltransferase (EC 2.4.2.14). Genes: purF (BRUM_1266, A0A087D1T3)
  5-phospho-beta-D-ribosylamine + L-glutamate + diphosphate = 5-phospho-alpha-D-ribose 1-diphosphate + L-glutamine + H2O [RHEA:14905]
Step 2 of 2: phosphoribosylamine--glycine ligase (EC 6.3.4.13). Genes: purD (BRUM_1268, A0A087D1T5)
  5-phospho-beta-D-ribosylamine + glycine + ATP = N(1)-(5-phospho-beta-D-ribosyl)glycinamide + ADP + phosphate + H(+) [RHEA:17453]

Sub-pathway: N(2)-formyl-N(1)-(5-phospho-D-ribosyl)glycinamide from N(1)-(5-phospho-D-ribosyl)glycinamide (formate route)
Step 1 of 1: phosphoribosylglycinamide formyltransferase 2 (EC 6.3.1.21). Genes: purT (BRUM_1252, A0A087D1R9)
  N(1)-(5-phospho-beta-D-ribosyl)glycinamide + formate + ATP = N(2)-formyl-N(1)-(5-phospho-beta-D-ribosyl)glycinamide + ADP + phosphate + H(+) [RHEA:24829]

Sub-pathway: 5-amino-1-(5-phospho-D-ribosyl)imidazole from N(2)-formyl-N(1)-(5-phospho-D-ribosyl)glycinamide
Step 2 of 2: phosphoribosylformylglycinamidine cyclo-ligase (EC 6.3.3.1). Genes: purM (BRUM_1267, A0A087D1T4)
  2-formamido-N(1)-(5-O-phospho-beta-D-ribosyl)acetamidine + ATP = 5-amino-1-(5-phospho-beta-D-ribosyl)imidazole + ADP + phosphate + H(+) [RHEA:23032]

Sub-pathway: 5-amino-1-(5-phospho-D-ribosyl)imidazole-4-carboxylate from 5-amino-1-(5-phospho-D-ribosyl)imidazole (N5-CAIR route)
Step 1 of 2: 5-(carboxyamino)imidazole ribonucleotide synthase (EC 6.3.4.18). Genes: purK (BRUM_1271, A0A087D1T8)
  5-amino-1-(5-phospho-beta-D-ribosyl)imidazole + hydrogencarbonate + ATP = 5-carboxyamino-1-(5-phospho-D-ribosyl)imidazole + ADP + phosphate + 2 H(+) [RHEA:19317]
Step 2 of 2: 5-(carboxyamino)imidazole ribonucleotide mutase (EC 5.4.99.18). Genes: purE (BRUM_1272, A0A087D1T9)
  5-carboxyamino-1-(5-phospho-D-ribosyl)imidazole + H(+) = 5-amino-1-(5-phospho-D-ribosyl)imidazole-4-carboxylate [RHEA:13193]

Sub-pathway: 5-amino-1-(5-phospho-D-ribosyl)imidazole-4-carboxamide from 5-amino-1-(5-phospho-D-ribosyl)imidazole-4-carboxylate
Step 1 of 2: phosphoribosylaminoimidazolesuccinocarboxamide synthase (EC 6.3.2.6). Genes: purC (BRUM_1253, A0A087D1S0)
  5-amino-1-(5-phospho-D-ribosyl)imidazole-4-carboxylate + L-aspartate + ATP = (2S)-2-[5-amino-1-(5-phospho-beta-D-ribosyl)imidazole-4-carboxamido]succinate + ADP + phosphate + 2 H(+) [RHEA:22628]
